IMP biosynthesis via de novo pathway in Flavobacterium haoranii

Class: Purine metabolism. Proteins placed by automatic annotation (unreviewed entries).

Sub-pathway: IMP from 5-formamido-1-(5-phospho-D-ribosyl)imidazole-4-carboxamide
Step 1 of 1: IMP cyclohydrolase (EC 3.5.4.10); phosphoribosylaminoimidazolecarboxamide formyltransferase (EC 2.1.2.3). Genes: purH (SAMN05444337_0654, A0A1M6DIV8)
  IMP + H2O = 5-formamido-1-(5-phospho-D-ribosyl)imidazole-4-carboxamide [RHEA:18445]
  (6R)-10-formyltetrahydrofolate + 5-amino-1-(5-phospho-beta-D-ribosyl)imidazole-4-carboxamide = 5-formamido-1-(5-phospho-D-ribosyl)imidazole-4-carboxamide + (6S)-5,6,7,8-tetrahydrofolate [RHEA:22192]

Sub-pathway: N(1)-(5-phospho-D-ribosyl)glycinamide from 5-phospho-alpha-D-ribose 1-diphosphate
Step 2 of 2: phosphoribosylamine--glycine ligase (EC 6.3.4.13). Genes: purD (SAMN05444337_1033, A0A1M6ETG1)
  5-phospho-beta-D-ribosylamine + glycine + ATP = N(1)-(5-phospho-beta-D-ribosyl)glycinamide + ADP + phosphate + H(+) [RHEA:17453]

Sub-pathway: N(2)-formyl-N(1)-(5-phospho-D-ribosyl)glycinamide from N(1)-(5-phospho-D-ribosyl)glycinamide (10-formyl THF route)
Step 1 of 1: phosphoribosylglycinamide formyltransferase 1 (EC 2.1.2.2). Genes: purN (SAMN05444337_0861, A0A1M6E755)
  N(1)-(5-phospho-beta-D-ribosyl)glycinamide + (6R)-10-formyltetrahydrofolate = N(2)-formyl-N(1)-(5-phospho-beta-D-ribosyl)glycinamide + (6S)-5,6,7,8-tetrahydrofolate + H(+) [RHEA:15053]

Sub-pathway: N(2)-formyl-N(1)-(5-phospho-D-ribosyl)glycinamide from N(1)-(5-phospho-D-ribosyl)glycinamide (formate route)
Step 1 of 1: phosphoribosylglycinamide formyltransferase 2 (EC 6.3.1.21). Genes: purT (SAMN05444337_0602, A0A1M6DC99)
  N(1)-(5-phospho-beta-D-ribosyl)glycinamide + formate + ATP = N(2)-formyl-N(1)-(5-phospho-beta-D-ribosyl)glycinamide + ADP + phosphate + H(+) [RHEA:24829]

Sub-pathway: 5-amino-1-(5-phospho-D-ribosyl)imidazole from N(2)-formyl-N(1)-(5-phospho-D-ribosyl)glycinamide
Step 1 of 2: phosphoribosylformylglycinamidine synthase (EC 6.3.5.3). Genes: purL (SAMN05444337_2538, A0A1M6LV90)
  N(2)-formyl-N(1)-(5-phospho-beta-D-ribosyl)glycinamide + L-glutamine + ATP + H2O = 2-formamido-N(1)-(5-O-phospho-beta-D-ribosyl)acetamidine + L-glutamate + ADP + phosphate + H(+) [RHEA:17129]
Step 2 of 2: phosphoribosylformylglycinamidine cyclo-ligase (EC 6.3.3.1). Genes: SAMN05444337_2456 (A0A1M6LCZ1)
  2-formamido-N(1)-(5-O-phospho-beta-D-ribosyl)acetamidine + ATP = 5-amino-1-(5-phospho-beta-D-ribosyl)imidazole + ADP + phosphate + H(+) [RHEA:23032]

Sub-pathway: 5-amino-1-(5-phospho-D-ribosyl)imidazole-4-carboxylate from 5-amino-1-(5-phospho-D-ribosyl)imidazole (N5-CAIR route)
Step 1 of 2: 5-(carboxyamino)imidazole ribonucleotide synthase (EC 6.3.4.18). Genes: purK (SAMN05444337_2022, A0A1M6JAI3)
  5-amino-1-(5-phospho-beta-D-ribosyl)imidazole + hydrogencarbonate + ATP = 5-carboxyamino-1-(5-phospho-D-ribosyl)imidazole + ADP + phosphate + 2 H(+) [RHEA:19317]
Step 2 of 2: 5-(carboxyamino)imidazole ribonucleotide mutase (EC 5.4.99.18). Genes: purE (SAMN05444337_2023, A0A1M6JAM7)
  5-carboxyamino-1-(5-phospho-D-ribosyl)imidazole + H(+) = 5-amino-1-(5-phospho-D-ribosyl)imidazole-4-carboxylate [RHEA:13193]

Sub-pathway: 5-amino-1-(5-phospho-D-ribosyl)imidazole-4-carboxamide from 5-amino-1-(5-phospho-D-ribosyl)imidazole-4-carboxylate
Step 1 of 2: phosphoribosylaminoimidazolesuccinocarboxamide synthase (EC 6.3.2.6). Genes: purC (SAMN05444337_1548, A0A1M6HHR9)
  5-amino-1-(5-phospho-D-ribosyl)imidazole-4-carboxylate + L-aspartate + ATP = (2S)-2-[5-amino-1-(5-phospho-beta-D-ribosyl)imidazole-4-carboxamido]succinate + ADP + phosphate + 2 H(+) [RHEA:22628]
Step 2 of 2: adenylosuccinate lyase (EC 4.3.2.2). Genes: SAMN05444337_2598 (A0A1M6M270)
  N(6)-(1,2-dicarboxyethyl)-AMP = fumarate + AMP [RHEA:16853]
  (2S)-2-[5-amino-1-(5-phospho-beta-D-ribosyl)imidazole-4-carboxamido]succinate = 5-amino-1-(5-phospho-beta-D-ribosyl)imidazole-4-carboxamide + fumarate [RHEA:23920]
